A KEGG organism pathway
Organism: Enterococcus hirae (Prokaryotes > Bacteria > Bacilli > Enterococcus)
Genes are placed on KEGG's reference pathway by orthology. The organism may not use every step.

[Reaction sequence 1 (genes listed for only part of it)]
1. Chorismate <=> Isochorismate (R01717, EC 5.4.4.2). Catalysed by menaquinone-specific isochorismate synthase: EHR_11555.
2. Isochorismate => 2-Succinyl-5-enolpyruvyl-6-hydroxy-3-cyclohexene-1-carboxylate. Isochorismate + 2-Oxoglutarate <=> 2-Succinyl-5-enolpyruvyl-6-hydroxy-3-cyclohexene-1-carboxylate + CO2 (R08165, EC 2.2.1.9). Catalysed by 2-succinyl-5-enolpyruvyl-6-hydroxy-3-cyclohexene-1-carboxylate synthase: EHR_11560.
3. 2-Succinyl-5-enolpyruvyl-6-hydroxy-3-cyclohexene-1-carboxylate => (1R,6R)-6-Hydroxy-2-succinylcyclohexa-2,4-diene-1-carboxylate. 2-Succinyl-5-enolpyruvyl-6-hydroxy-3-cyclohexene-1-carboxylate <=> (1R,6R)-6-Hydroxy-2-succinylcyclohexa-2,4-diene-1-carboxylate + Pyruvate (R08166, EC 4.2.99.20). Catalysed by 2-succinyl-6-hydroxy-2,4-cyclohexadiene-1-carboxylate synthase: EHR_11565, EHR_11570.
4. (1R,6R)-6-Hydroxy-2-succinylcyclohexa-2,4-diene-1-carboxylate => 2-Succinylbenzoate. 2-Succinylbenzoate + H2O <=> (1R,6R)-6-Hydroxy-2-succinylcyclohexa-2,4-diene-1-carboxylate (R04031, EC 4.2.1.113). Catalysed by o-succinylbenzoate synthase: EHR_11575.
5. 2-Succinylbenzoate => 2-Succinylbenzoyl-CoA. ATP + 2-Succinylbenzoate + CoA <=> AMP + Diphosphate + 2-Succinylbenzoyl-CoA (R04030, EC 6.2.1.26). Catalysed by o-succinylbenzoate---CoA ligase: EHR_11550.
6. 2-Succinylbenzoyl-CoA <=> 1,4-Dihydroxy-2-naphthoyl-CoA. 2-Succinylbenzoyl-CoA <=> 1,4-Dihydroxy-2-naphthoyl-CoA + H2O (R07263, EC 4.1.3.36). Catalysed by naphthoate synthase: EHR_11545.
7. 1,4-Dihydroxy-2-naphthoyl-CoA => 1,4-Dihydroxy-2-naphthoate. 1,4-Dihydroxy-2-naphthoyl-CoA + H2O <=> 1,4-Dihydroxy-2-naphthoate + CoA (R07262, EC 3.1.2.28). Catalysed by 1,4-dihydroxy-2-naphthoyl-CoA hydrolase: EHR_11540.
8. 1,4-Dihydroxy-2-naphthoate + all-trans-Polyprenyl diphosphate => Demethylmenaquinol. Reaction R10757. No gene is listed for this step.
9. Demethylmenaquinol => Menaquinol. Reaction R09736. No gene is listed for this step.

[Further reactions]
* Phylloquinone => Phylloquinol. Phylloquinone + NADH + H+ <=> Phylloquinol + NAD+ (R03816, EC 1.6.5.2). Catalysed by NAD(P)H dehydrogenase (quinone): EHR_05405.
* Menaquinone => Menaquinol. Menaquinone + H+ + NADH <=> Menaquinol + NAD+ (R02964, EC 1.6.5.2). Catalysed by NAD(P)H dehydrogenase (quinone): EHR_05405.

[Other genes on the map]
* EHR_02320: hypothetical protein
* EHR_05115: 1,4-dihydroxy-2-naphthoate octaprenyltransferase

Name of this pathway: Ubiquinone and other terpenoid-quinone biosynthesis - Enterococcus hirae
KEGG pathway ehr00130
Class: Metabolism > Metabolism of cofactors and vitamins
